Biotin metabolism - Ascochyta rabiei
KEGG pathway arab00780
Organism: Ascochyta rabiei (Eukaryotes > Fungi > Ascomycetes > Dothideomycetes)
Genes are placed on KEGG's reference pathway by orthology. The organism may not use every step.
Class: Metabolism > Metabolism of cofactors and vitamins

Biotin biosynthesis, pimeloyl-ACP/CoA => biotin (module M00123, complete in this genome)
1) Pimeloyl-[acyl-carrier protein] => 8-Amino-7-oxononanoate. Pimeloyl-[acyl-carrier protein] + L-Alanine <=> 8-Amino-7-oxononanoate + Acyl-carrier protein + CO2 (R10124, EC 2.3.1.47). Catalysed by 8-amino-7-oxononanoate synthase: EKO05_0009217.
2) New starting compound: Pimeloyl-CoA => 8-Amino-7-oxononanoate. Pimeloyl-CoA + L-Alanine <=> 8-Amino-7-oxononanoate + CoA + CO2 (R03210, EC 2.3.1.47). Catalysed by 8-amino-7-oxononanoate synthase: EKO05_0009217.
3) 8-Amino-7-oxononanoate => 7,8-Diaminononanoate. S-Adenosyl-L-methionine + 8-Amino-7-oxononanoate <=> S-Adenosyl-4-methylthio-2-oxobutanoate + 7,8-Diaminononanoate (R03231, EC 2.6.1.62). Catalysed by bifunctional dethiobiotin synthetase / spermidine---8-amino-7-oxononanoate transaminase: EKO05_0009218.
4) 7,8-Diaminononanoate => Dethiobiotin. ATP + 7,8-Diaminononanoate + CO2 <=> ADP + Orthophosphate + Dethiobiotin (R03182, EC 6.3.3.3). Catalysed by bifunctional dethiobiotin synthetase / spermidine---8-amino-7-oxononanoate transaminase: EKO05_0009218.
5) Dethiobiotin => Biotin. Dethiobiotin + Sulfur donor + 2 S-Adenosyl-L-methionine + 2 e- + 2 H+ <=> Biotin + 2 L-Methionine + 2 5'-Deoxyadenosine (R01078, EC 2.8.1.6). Catalysed by biotin synthase: EKO05_0009216.

Further reactions
Malonyl-[acp] methyl ester => 3-Ketoglutaryl-[acp] methyl ester. Malonyl-[acp] methyl ester + Malonyl-[acyl-carrier protein] <=> 3-Ketoglutaryl-[acp] methyl ester + CO2 + Acyl-carrier protein (R10115, EC 2.3.1.179). Catalysed by 3-oxoacyl-[acyl-carrier-protein] synthase II: EKO05_0011306.
3-Ketoglutaryl-[acp] methyl ester => 3-Hydroxyglutaryl-[acp] methyl ester. 3-Ketoglutaryl-[acp] methyl ester + NADPH + H+ <=> 3-Hydroxyglutaryl-[acp] methyl ester + NADP+ (R10116, EC 1.1.1.100). Catalysed by 3-oxoacyl-[acyl-carrier protein] reductase: EKO05_0005081, EKO05_0006932, EKO05_0007914, EKO05_0009772.
Glutaryl-[acp] methyl ester => 3-Ketopimeloyl-[acp] methyl ester. Glutaryl-[acp] methyl ester + Malonyl-[acyl-carrier protein] <=> 3-Ketopimeloyl-[acp] methyl ester + CO2 + Acyl-carrier protein (R10119, EC 2.3.1.179). Catalysed by 3-oxoacyl-[acyl-carrier-protein] synthase II: EKO05_0011306.
3-Ketopimeloyl-[acp] methyl ester => 3-Hydroxypimeloyl-[acp] methyl ester. 3-Ketopimeloyl-[acp] methyl ester + NADPH + H+ <=> 3-Hydroxypimeloyl-[acp] methyl ester + NADP+ (R10120, EC 1.1.1.100). Catalysed by 3-oxoacyl-[acyl-carrier protein] reductase: EKO05_0005081, EKO05_0006932, EKO05_0007914, EKO05_0009772.
8-Amino-7-(carboxyamino)nonanoate => Dethiobiotin. 8-Amino-7-(carboxyamino)nonanoate + ATP <=> Dethiobiotin + ADP + Orthophosphate (R12934, EC 6.3.3.3). Catalysed by bifunctional dethiobiotin synthetase / spermidine---8-amino-7-oxononanoate transaminase: EKO05_0009218.
8-Amino-7-oxononanoate => 7,8-Diaminononanoate. Spermidine + 8-Amino-7-oxononanoate <=> N-(3-Aminopropyl)-4-aminobutanal + 7,8-Diaminononanoate (R13517, EC 2.6.1.127). Catalysed by bifunctional dethiobiotin synthetase / spermidine---8-amino-7-oxononanoate transaminase: EKO05_0009218.
Biotin => Biotinyl-5'-AMP. ATP + Biotin <=> Diphosphate + Biotinyl-5'-AMP (R01074, EC 6.3.4.10, 6.3.4.11, 6.3.4.15, 6.3.4.9). Catalysed by biotin---protein ligase: EKO05_0005124.
Biotinyl-5'-AMP => Holo-[carboxylase]. Biotinyl-5'-AMP + Apo-[carboxylase] <=> AMP + Holo-[carboxylase] (R05145, EC 6.3.4.10, 6.3.4.11, 6.3.4.15, 6.3.4.9). Catalysed by biotin---protein ligase: EKO05_0005124.

Modules complete in this genome
Biotin biosynthesis, pimeloyl-ACP/CoA => biotin (M00123)
